Urate degradation in Aquabacter spiritensis

Class: Purine metabolism. Proteins placed by automatic annotation (unreviewed entries).

Sub-pathway: (S)-allantoin from urate
Step 1 of 3: factor independent urate hydroxylase (EC 1.7.3.3). Genes: EDC64_10152 (A0A4R3M2U9)
  urate + O2 + H2O = 5-hydroxyisourate + H2O2 [RHEA:21368]
Step 3 of 3: 2-oxo-4-hydroxy-4-carboxy-5-ureidoimidazoline decarboxylase (EC 4.1.1.97); hydroxyisourate hydrolase (EC 3.5.2.17). Genes: EDC64_103248 (A0A4R3LZF8)
  5-hydroxy-2-oxo-4-ureido-2,5-dihydro-1H-imidazole-5-carboxylate + H(+) = (S)-allantoin + CO2 [RHEA:26301]
  5-hydroxyisourate + H2O = 5-hydroxy-2-oxo-4-ureido-2,5-dihydro-1H-imidazole-5-carboxylate + H(+) [RHEA:23736]

Not placed at a step:
Other members. Genes: EDC64_10149 (A0A4R3M2U7)
